L-methionine biosynthesis via de novo pathway in Salmonella enterica subsp. enterica serovar Typhimurium str. LT2

Class: Amino-acid biosynthesis. Proteins placed by automatic annotation (unreviewed entries).

Sub-pathway: L-homoserine from L-aspartate
Step 1 of 3: aspartate kinase (EC 2.7.2.4). Genes: lysC (STM4220, Q8ZKI5)
  L-aspartate + ATP = 4-phospho-L-aspartate + ADP [RHEA:23776]
Step 1 of 3: aspartate kinase (EC 2.7.2.4); homoserine dehydrogenase (EC 1.1.1.3). Genes: metL (STM4101, Q8ZKN4), thrA (STM0002, Q8ZS19)
  L-aspartate + ATP = 4-phospho-L-aspartate + ADP [RHEA:23776]
  L-homoserine + NAD(+) = L-aspartate 4-semialdehyde + NADH + H(+) [RHEA:15757]
  L-homoserine + NADP(+) = L-aspartate 4-semialdehyde + NADPH + H(+) [RHEA:15761]
